NAD biosynthesis from 2-amino-3-carboxymuconate semialdehyde

Organism: Pseudomonas fluorescens SBW25
Source: PFLU216595Cyc 22.5 (computationally predicted pathway/genome database)

Reactions in order:
1. aminocarboxymuconate semialdehyde => quinolinate + H2O (RXN-5721; spontaneous)
2. 5-phospho-α-D-ribose 1-diphosphate + quinolinate + 2 H+ => β-nicotinate D-ribonucleotide + diphosphate + CO2 (EC 2.4.2.19; QUINOPRIBOTRANS-RXN)
   enzyme: nicotinate-nucleotide diphosphorylase (carboxylating), encoded by PFLU_RS03970
3. β-nicotinate D-ribonucleotide + ATP + H+ => nicotinate adenine dinucleotide + diphosphate (EC 2.7.7.18; NICONUCADENYLYLTRAN-RXN)
   enzyme: nicotinate-nicotinamide nucleotide adenylyltransferase, encoded by PFLU_RS26670
4. ATP + nicotinate adenine dinucleotide + L-glutamine + H2O => H+ + L-glutamate + AMP + diphosphate + NAD+ (EC 6.3.5.1; NAD-SYNTH-GLN-RXN)
   enzyme: NAD synthetase, encoded by PFLU_RS00545

Genes (3): PFLU_RS03970, PFLU_RS26670, PFLU_RS00545

Identifier: PWY-5653
Pathway class: NAD Biosynthesis
Evidence: computational
